A KEGG organism pathway
Organism: Mangrovibacillus cuniculi (Prokaryotes > Bacteria > Bacilli > Mangrovibacillus)
The steps and any description are KEGG's general ones. This genome's genes are matched to them by orthology.

## Reactions
  UDP-glucose <=> UDP-glucuronate. UDP-glucose + H2O + 2 NAD+ <=> UDP-glucuronate + 2 NADH + 2 H+ (R00286, EC 1.1.1.22). Catalysed by UDPglucose 6-dehydrogenase: G8O30_12120, G8O30_12235.
  D-Glucose 1-phosphate => UDP-glucose. UTP + D-Glucose 1-phosphate <=> Diphosphate + UDP-glucose (R00289, EC 2.7.7.9). Catalysed by UTP--glucose-1-phosphate uridylyltransferase: galU (G8O30_12190), galU (G8O30_12240).
  D-Ribulose 5-phosphate <=> D-Xylulose 5-phosphate (R01529, EC 5.1.3.1). Catalysed by ribulose-phosphate 3-epimerase: G8O30_04660.

Name of this pathway: Pentose and glucuronate interconversions - Mangrovibacillus cuniculi
KEGG pathway mcui00040
Class: Metabolism > Carbohydrate metabolism
